Non-phosphorylated Entner-Doudoroff pathway in Periweissella cryptocerci 26KH-42

Genome GCF_004358325.1 (Bacilli); 3 of 11 orthologous groups present.

- Gdh, Glucose 1-dehydrogenase (COG1063; EC 1.1.1.47): EQG49_RS03570 (WP_133362680.1, 341 aa), EQG49_RS03985 (WP_133362756.1, 370 aa)
- GntF, Gluconate kinase (COG1070; EC 2.7.1.12): EQG49_RS08695 (WP_133363624.1, 500 aa), EQG49_RS09670 (WP_133363786.1, 533 aa), EQG49_RS10985 (WP_133364008.1, 515 aa)
- GarK, Glycerate 2-kinase (COG1929; EC 2.7.1.165): EQG49_RS01460 (WP_133362297.1, 376 aa)
Not found in this genome: Gld (COG2303), Gnl (COG3386), GntK (COG3265), Gad (COG4948), CutA (COG1529), CutB (COG1319), CutC (COG2080), GckA (COG2379)
